Lipid metabolism > phytosterol biosynthesis > plant sterol pathway > obtusifoliol 14-alpha demethylase
Citrus clementina, MapMan bin assignment (PLAZA 5.0)

Identifier: 5.5.1.2
Parent bin: Lipid metabolism > phytosterol biosynthesis > plant sterol pathway

Genes assigned to this bin (1):
- LOC18032820 (obtusifoliol 14-alpha demethylase)
